A KEGG organism pathway
Organism: Mus musculus (house mouse) (Eukaryotes > Animals > Mammals > Rodents)

Interactions and regulation
- Key: -> activation, -| inhibition, => induced expression, =| repressed expression, --- binding, -+- dissociation, ..> indirect effect, -/- lost interaction, ... state change.
- Triiodothyronine -| Prkaa1 group (Prkaa1, Prkaa2, Prkab2, Prkag2, Prkab1, Prkag1, Prkag3) (indirect effect)
- Prkaa1 group -| L-Noradrenaline (indirect effect)
- L-Noradrenaline -> Adrb3
- Adrb3 -> Gnas
- Gnas -> Adcy4 group (Adcy4, Adcy3, Adcy6, Adcy7, Adcy8, Adcy9, Adcy2, Adcy5, Adcy10, Adcy1)
- Adcy4 group -> 3',5'-Cyclic AMP
- 3',5'-Cyclic AMP -> Prkaca/Prkacb
- Prkaca/Prkacb -> Plin1; Lipe; Creb1 group (Creb1, Creb3, Creb3l2, Creb3l3, Creb5, Creb3l1, Creb3l4); Kdm3a/Kdm3b; Map3k5 (phosphorylation)
- Map3k5 -> Map2k3 (phosphorylation)
- Map2k3 -> Mapk11 group (Mapk11, Mapk13, Mapk14, Mapk12) (phosphorylation)
- Mapk11 group -> Ppargc1a; Atf2 (phosphorylation)
- Ppargc1a => Ucp1
- Atf2 => Ppargc1a; Fgf21; Zfp516; Ucp1
- Zfp516 --- Kdm1a
- Kdm3a/Kdm3b --- Actb group (Actb, Actg1, Smarca4, Smarcb1, Smarcc1, Arid1b, Dpf1, Actl6a, Smarce1, Smarcd3, Smarca2, Smarcc2, Dpf3, Actl6b, Smarcd2, Smarcd1, Arid1a); Pparg
- Kdm3a/Kdm3b => Ucp1
- Actb group --- Pparg
- Creb1 group => Zfp516; Ucp1
- Plin1 ..> Lipe
- Anandamide -> Cnr1
- Cnr1 -| Adcy4 group
- 2-Arachidonoylglycerol -> Cnr1
- Prdm16 --- Zfp516; Kdm1a
- Nicotine -| Prkaa1 group (indirect effect)
- Estradiol-17beta -| Prkaa1 group (indirect effect)
- Gcg -| Prkaa1 group (indirect effect)
- Bmp8a/Bmp8b -| Prkaa1 group (indirect effect)
- Fatty acid -> Ucp1
- Fgf21 -> Fgfr1
- Fgfr1 -> Frs2
- Frs2 -> Grb2
- Grb2 -> Sos1/Sos2
- Sos1/Sos2 -> Hras/Kras/Nras
- Hras/Kras/Nras -> Rps6ka3 group (Rps6ka3, Rps6ka1, Rps6ka2, Rps6ka6) (indirect effect)
- Rps6ka3 group -| Tsc2/Tsc1 (phosphorylation)
- Tsc2/Tsc1 -| Rheb
- Rheb -> Rptor; Mtor; Mlst8
- Mtor --- Mlst8
- Mtor -> Rps6kb2/Rps6kb1 (phosphorylation)
- Rps6kb2/Rps6kb1 -> Rps6/Gm4796 (phosphorylation)
- Rps6/Gm4796 => Ucp1; Fgf21
- Rptor --- Mtor
- Klb --- Fgfr1
- Npr1 -> 3',5'-Cyclic GMP
- 3',5'-Cyclic GMP -> Prkg1/Prkg2
- Prkg1/Prkg2 -> Plin1; Lipe; Mapk11 group (phosphorylation)
- Akt1s1 -| Rptor; Mtor

Genes
- Ndufb4c (100041273): predicted pseudogene 3244 [K03960]
- Ndufb4b (100042503): NADH dehydrogenase [ubiquinone] 1 beta subcomplex subunit 4 [K03960]
- Gm19340 (100502727): NADH dehydrogenase [ubiquinone] 1 alpha subcomplex subunit 5-like [K03949]
- Gm29733 (101055854): Cytochrome c oxidase assembly protein COX14 [K18181]
- Ndufb1 (102631912): nADH dehydrogenase [ubiquinone] 1 beta subcomplex subunit 1 [K03957]
- Gm6293 (102633050): cytochrome b-c1 complex subunit 9-like [K00419]
- Gm11633 (102633230): cytochrome c oxidase subunit 5A, mitochondrial-like [K02264]
- Ndufab1-ps (102634451): acyl carrier protein, mitochondrial-like [K03955]
- Plin1 (103968): perilipin-1 [K08768]
- Adcy4 (104110): adenylate cyclase type 4 [K08044; EC 4.6.1.1]
- Adcy3 (104111): adenylate cyclase type 3 isoform 1 [K08043; EC 4.6.1.1]
- Ndufb11 (104130): NADH dehydrogenase [ubiquinone] 1 beta subcomplex subunit 11, mitochondrial [K11351]
- Kdm3a (104263): lysine-specific demethylase 3A isoform a [K15601; EC 1.14.11.65]
- Prkaa1 (105787): 5'-AMP-activated protein kinase catalytic subunit alpha-1 isoform 1 [K07198; EC 2.7.11.31]
- Prkaa2 (108079): 5'-AMP-activated protein kinase catalytic subunit alpha-2 isoform 1 [K07198; EC 2.7.11.31]
- Prkab2 (108097): 5'-AMP-activated protein kinase subunit beta-2 [K07199]
- Prkag2 (108099): 5'-AMP-activated protein kinase subunit gamma-2 isoform 1 [K07200]
- Cox6b1 (110323): cytochrome c oxidase subunit 6B1 [K02267]
- Rps6ka3 (110651): ribosomal protein S6 kinase alpha-3 isoform 1 [K04373; EC 2.7.11.1]
- Actb (11461): actin, cytoplasmic 1 [K05692]
- Actg1 (11465): actin, cytoplasmic 2 isoform 1 [K05692]
- Adcy6 (11512): adenylate cyclase type 6 isoform 2 [K08046; EC 4.6.1.1]
- Adcy7 (11513): adenylate cyclase type 7 [K08047; EC 4.6.1.1]
- Adcy8 (11514): adenylate cyclase type 8 isoform 1 [K08048; EC 4.6.1.1]
- Adcy9 (11515): adenylate cyclase type 9 isoform 1 [K08049; EC 4.6.1.1]
- Adrb3 (11556): beta-3 adrenergic receptor [K04143]
- Atf2 (11909): cyclic AMP-dependent transcription factor ATF-2 isoform 1 [K04450]
- Atp5f1a (11946): ATP synthase subunit alpha, mitochondrial precursor [K02132]
- Atp5f1b (11947): ATP synthase subunit beta, mitochondrial precursor [K02133; EC 7.1.2.2]
- Atp5f1c (11949): ATP synthase subunit gamma, mitochondrial isoform a [K02136]
- Atp5pb (11950): ATP synthase F(0) complex subunit B1, mitochondrial isoform 1 [K02127]
- Atp5mc1 (11951): ATP synthase F(0) complex subunit C1, mitochondrial [K02128]
- Atp5pf (11957): ATP synthase-coupling factor 6, mitochondrial precursor [K02131]
- Atp5me (11958): ATP synthase subunit e, mitochondrial [K02129]
- Bmp8a (12163): bone morphogenetic protein 8A isoform 2 preproprotein [K16622]
- Bmp8b (12164): bone morphogenetic protein 8B preproprotein [K16622]
- Cnr1 (12801): cannabinoid receptor 1 [K04277]
- Cox17 (12856): cytochrome c oxidase copper chaperone [K02260]
- Cox4i1 (12857): cytochrome c oxidase subunit 4 isoform 1, mitochondrial isoform 2 [K02263]
- Cox5a (12858): cytochrome c oxidase subunit 5A, mitochondrial precursor [K02264]
- Cox5b (12859): cytochrome c oxidase subunit 5B, mitochondrial [K02265]
- Cox6a1 (12861): cytochrome c oxidase subunit 6A1, mitochondrial [K02266]
- Cox6a2 (12862): cytochrome c oxidase subunit 6A2, mitochondrial precursor [K02266]
- Cox6c (12864): cytochrome c oxidase subunit 6C [K02268]
- Cox7a1 (12865): cytochrome c oxidase subunit 7A1, mitochondrial isoform 2 precursor [K02270]
- Cox7a2 (12866): cytochrome c oxidase subunit 7A2, mitochondrial precursor [K02270]
- Cox7c (12867): cytochrome c oxidase subunit 7C, mitochondrial precursor [K02272]
- Cox8a (12868): cytochrome c oxidase subunit 8A, mitochondrial precursor [K02273]
- Cox8b (12869): cytochrome c oxidase subunit 8B, mitochondrial precursor [K02273]
- Cpt1a (12894): carnitine O-palmitoyltransferase 1, liver isoform [K08765; EC 2.3.1.21]
- Cpt1b (12895): carnitine O-palmitoyltransferase 1, muscle isoform [K19523; EC 2.3.1.21]
- Cpt2 (12896): carnitine O-palmitoyltransferase 2, mitochondrial precursor [K08766; EC 2.3.1.21]
- Creb1 (12912): cyclic AMP-responsive element-binding protein 1 isoform A [K05870]
- Creb3 (12913): cyclic AMP-responsive element-binding protein 3 [K09048]
- Acsl1 (14081): long-chain-fatty-acid--CoA ligase 1 isoform 1 [K01897; EC 6.2.1.3]
- Fgfr1 (14182): fibroblast growth factor receptor 1 isoform 1 precursor [K04362; EC 2.7.10.1]
- Gcg (14526): pro-glucagon preproprotein [K05259]
- Gnas (14683): protein GNAS isoform XLas [K04632]
- Grb2 (14784): growth factor receptor-bound protein 2 [K04364]
- Hras (15461): GTPase HRas isoform 1 [K02833]
- Kras (16653): GTPase KRas isoform 2 [K07827]
- Lipe (16890): hormone-sensitive lipase isoform 2 [K07188; EC 3.1.1.79]
- mt-Atp6 (17705): ATP synthase F0 subunit 6 [K02126]
- mt-Atp8 (17706): ATP synthase F0 subunit 8 [K02125]
- mt-Co1 (17708): cytochrome c oxidase subunit I [K02256; EC 7.1.1.9]
- mt-Co2 (17709): cytochrome c oxidase subunit II [K02261]
- mt-Co3 (17710): cytochrome c oxidase subunit III [K02262]
- mt-Cytb (17711): cytochrome b [K00412]
- mt-Nd1 (17716): NADH dehydrogenase subunit 1 [K03878; EC 7.1.1.2]
- mt-Nd2 (17717): NADH dehydrogenase subunit 2 [K03879; EC 7.1.1.2]
- mt-Nd3 (17718): NADH dehydrogenase subunit 3 [K03880; EC 7.1.1.2]
- mt-Nd4 (17719): NADH dehydrogenase subunit 4 [K03881; EC 7.1.1.2]
- mt-Nd4l (17720): NADH dehydrogenase subunit 4L [K03882; EC 7.1.1.2]
- mt-Nd5 (17721): NADH dehydrogenase subunit 5 [K03883; EC 7.1.1.2]
- mt-Nd6 (17722): NADH dehydrogenase subunit 6 [K03884; EC 7.1.1.2]
- Ndufa2 (17991): NADH dehydrogenase [ubiquinone] 1 alpha subcomplex subunit 2 [K03946]
- Coxfa4 (17992): cytochrome c oxidase subunit NDUFA4 [K03948]
- Ndufs4 (17993): NADH dehydrogenase [ubiquinone] iron-sulfur protein 4, mitochondrial [K03937]
- Ndufv1 (17995): NADH dehydrogenase [ubiquinone] flavoprotein 1, mitochondrial precursor [K03942; EC 7.1.1.2]
- Nppb (18158): natriuretic peptides B isoform 1 preproprotein [K12335]
- Npr1 (18160): atrial natriuretic peptide receptor 1 precursor [K12323; EC 4.6.1.2]
- Nras (18176): GTPase NRas [K07828]
- Prkaca (18747): cAMP-dependent protein kinase catalytic subunit alpha isoform 1 [K04345; EC 2.7.11.11]
- Prkacb (18749): cAMP-dependent protein kinase catalytic subunit beta isoform 1 [K04345; EC 2.7.11.11]
- Pparg (19016): peroxisome proliferator-activated receptor gamma isoform 1 [K08530]
- Ppargc1a (19017): peroxisome proliferator-activated receptor gamma coactivator 1-alpha isoform a [K07202]
- Prkab1 (19079): 5'-AMP-activated protein kinase subunit beta-1 [K07199]
- Prkag1 (19082): 5'-AMP-activated protein kinase subunit gamma-1 isoform 1 [K07200]
- Prkg1 (19091): cGMP-dependent protein kinase 1 isoform alpha [K07376; EC 2.7.11.12]
- Prkg2 (19092): cGMP-dependent protein kinase 2 [K19477; EC 2.7.11.12]
- Mapk11 (19094): mitogen-activated protein kinase 11 [K04441; EC 2.7.11.24]
- Rheb (19744): GTP-binding protein Rheb [K07208]
- Rps6 (20104): small ribosomal subunit protein eS6 [K02991]
- Rps6ka1 (20111): ribosomal protein S6 kinase alpha-1 isoform b [K04373; EC 2.7.11.1]
- Rps6ka2 (20112): ribosomal protein S6 kinase alpha-2 [K04373; EC 2.7.11.1]
- Cox7a2l (20463): cytochrome c oxidase subunit 7A-related protein, mitochondrial isoform 2 [K02270]
- Smarca4 (20586): transcription activator BRG1 isoform 3 [K11647; EC 5.6.2.-]
- Smarcb1 (20587): SWI/SNF-related matrix-associated actin-dependent regulator of chromatin subfamily B member 1 isoform 1 [K11648]
- Smarcc1 (20588): SWI/SNF complex subunit SMARCC1 [K11649]
- Sos1 (20662): son of sevenless homolog 1 [K03099]
- Sos2 (20663): son of sevenless homolog 2 [K03099]
- Ndufaf8 (208501): NADH dehydrogenase [ubiquinone] 1 alpha subcomplex assembly factor 8 [K24726]
- Creb3l2 (208647): cyclic AMP-responsive element-binding protein 3-like protein 2 [K09048]
- Creb3l3 (208677): cyclic AMP-responsive element-binding protein 3-like protein 3 [K09048]
- Adcy2 (210044): adenylate cyclase type 2 [K08042; EC 4.6.1.1]
- Gm4796 (216036): 40S ribosomal protein S6-like [K02991]
- Acsl6 (216739): long-chain-fatty-acid--CoA ligase 6 isoform 3 [K01897; EC 6.2.1.3]
- Tsc2 (22084): tuberin isoform 2 [K07207]
- Ucp1 (22227): mitochondrial brown fat uncoupling protein 1 [K08769]
- Uqcrq (22272): cytochrome b-c1 complex subunit 8 [K00418]
- Uqcrc1 (22273): cytochrome b-c1 complex subunit 1, mitochondrial precursor [K00414]
- Adcy5 (224129): adenylate cyclase type 5 isoform 1 [K08045; EC 4.6.1.1]
- Ndufs8 (225887): NADH dehydrogenase [ubiquinone] iron-sulfur protein 8, mitochondrial [K03941; EC 7.1.1.2]
- Cox15 (226139): cytochrome c oxidase assembly protein COX15 homolog [K02259; EC 1.17.99.9]
- Ndufs2 (226646): NADH dehydrogenase [ubiquinone] iron-sulfur protein 2, mitochondrial isoform 1 [K03935; EC 7.1.1.2]
- Ndufs1 (227197): NADH-ubiquinone oxidoreductase 75 kDa subunit, mitochondrial precursor [K03934; EC 7.1.1.2]
- Atp5mc3 (228033): ATP synthase F(0) complex subunit C3, mitochondrial isoform a precursor [K02128]
- Ndufb6 (230075): NADH dehydrogenase [ubiquinone] 1 beta subcomplex subunit 6 [K03962]
- Nppa (230899): natriuretic peptides A preproprotein [K12334]
- Cox18 (231430): cytochrome c oxidase assembly protein COX18, mitochondrial isoform 2 [K17797]
- Creb5 (231991): cyclic AMP-responsive element-binding protein 5 isoform 1 [K09047]
- Mgll (23945): monoglyceride lipase isoform b [K01054; EC 3.1.1.23]
- Arid1b (239985): AT-rich interactive domain-containing protein 1B [K11653]
- Prkag3 (241113): 5'-AMP-activated protein kinase subunit gamma-3 [K07200]
- Map2k3 (26397): dual specificity mitogen-activated protein kinase kinase 3 [K04432; EC 2.7.12.2]
- Map3k5 (26408): mitogen-activated protein kinase kinase kinase 5 [K04426; EC 2.7.11.25]
- Mapk13 (26415): mitogen-activated protein kinase 13 [K04441; EC 2.7.11.24]
- Mapk14 (26416): mitogen-activated protein kinase 14 isoform 1 [K04441; EC 2.7.11.24]
- Creb3l1 (26427): cyclic AMP-responsive element-binding protein 3-like protein 1 [K09048]
- Adcy10 (271639): adenylate cyclase type 10 isoform 1 [K11265; EC 4.6.1.1]
- Atp5mg (27425): ATP synthase subunit g, mitochondrial [K02140]
- Kdm3b (277250): lysine-specific demethylase 3B [K15601; EC 1.14.11.65]
- Atp5po (28080): ATP synthase subunit O, mitochondrial precursor [K02137]
- Mapk12 (29857): mitogen-activated protein kinase 12 isoform 1 [K04441; EC 2.7.11.24]
- Dpf1 (29861): zinc finger protein neuro-d4 isoform 2 [K22198]
- Frs2 (327826): fibroblast growth factor receptor substrate 2 isoform 1 [K12461]
- Zfp516 (329003): zinc finger protein 516 [K22411]
- Cox6b2 (333182): cytochrome c oxidase subunit 6B2 isoform 1 [K02267]
- Ndufs6 (407785): NADH dehydrogenase [ubiquinone] iron-sulfur protein 6, mitochondrial isoform 1 precursor [K03939]
- Coxfa4l2 (407790): NADH dehydrogenase [ubiquinone] 1 alpha subcomplex subunit 4-like 2 [K03948]
- Adcy1 (432530): adenylate cyclase type 1 [K08041; EC 4.6.1.1]
- Acsl5 (433256): long-chain-fatty-acid--CoA ligase 5 [K01897; EC 6.2.1.3]
- Sirt6 (50721): NAD-dependent protein deacylase sirtuin-6 isoform 1 [K11416; EC 2.3.1.286]
- Acsl4 (50790): long-chain-fatty-acid--CoA ligase 4 isoform 1 [K01897; EC 6.2.1.3]
- Coa3 (52469): cytochrome c oxidase assembly factor 3 homolog, mitochondrial [K18175]
- Ndufa1 (54405): NADH dehydrogenase [ubiquinone] 1 alpha subcomplex subunit 1 [K03945]
- Actl6a (56456): actin-like protein 6A [K11340]
- Fgf21 (56636): fibroblast growth factor 21 precursor [K22429]
- Mlst8 (56716): target of rapamycin complex subunit LST8 isoform 1 [K08266]
- Mtor (56717): serine/threonine-protein kinase mTOR [K07203; EC 2.7.11.1]
- Slc25a20 (57279): mitochondrial carnitine/acylcarnitine carrier protein [K15109]
- Smarce1 (57376): SWI/SNF-related matrix-associated actin-dependent regulator of chromatin subfamily E member 1 [K11651]
- Atp5mf (57423): ATP synthase subunit f, mitochondrial [K02130]
- Rps6kb2 (58988): ribosomal protein S6 kinase beta-2 [K04688; EC 2.7.11.1]
- Ndufs5 (595136): NADH dehydrogenase [ubiquinone] iron-sulfur protein 5 [K03938]
- Ndufs6b (623286): NADH dehydrogenase [ubiquinone] iron-sulfur protein 6, mitochondrial-like [K03939]
- Tsc1 (64930): hamartin isoform 1 [K07206]
- Atp5f1d (66043): ATP synthase subunit delta, mitochondrial isoform 1 precursor [K02134]
- Ndufb5 (66046): NADH dehydrogenase [ubiquinone] 1 beta subcomplex subunit 5, mitochondrial precursor [K03961]
- Sdhc (66052): succinate dehydrogenase cytochrome b560 subunit, mitochondrial precursor [K00236]
- Ndufa3 (66091): NADH dehydrogenase [ubiquinone] 1 alpha subcomplex subunit 3 [K03947]
- Ndufa9 (66108): NADH dehydrogenase [ubiquinone] 1 alpha subcomplex subunit 9, mitochondrial precursor [K03953]
- Cox7b (66142): cytochrome c oxidase subunit 7B, mitochondrial precursor [K02271]
- Uqcr10 (66152): cytochrome b-c1 complex subunit 9 isoform 1 [K00419]
- Ndufb9 (66218): NADH dehydrogenase [ubiquinone] 1 beta subcomplex subunit 9 isoform 1 [K03965]
- Cox16 (66272): cytochrome c oxidase assembly protein COX16 homolog, mitochondrial isoform 1 [K18182]
- Cox20 (66359): cytochrome c oxidase assembly protein COX20, mitochondrial [K18184]
- Ndufc1 (66377): NADH dehydrogenase [ubiquinone] 1 subunit C1, mitochondrial precursor [K03967]
- Cox14 (66379): cytochrome c oxidase assembly protein COX14 [K18181]
- Ndufa12 (66414): NADH dehydrogenase [ubiquinone] 1 alpha subcomplex subunit 12 isoform 1 [K11352]
- Ndufa7 (66416): NADH dehydrogenase [ubiquinone] 1 alpha subcomplex subunit 7 [K03951]
- Cyc1 (66445): cytochrome c1, heme protein, mitochondrial [K00413]
- Ndufb3 (66495): NADH dehydrogenase [ubiquinone] 1 beta subcomplex subunit 3 [K03959]
- Uqcrh (66576): cytochrome b-c1 complex subunit 6, mitochondrial [K00416]
- Uqcr11 (66594): cytochrome b-c1 complex subunit 10 [K00420]
- Uqcrfs1 (66694): cytochrome b-c1 complex subunit Rieske, mitochondrial [K00411; EC 7.1.1.8]
- Ndufaf3 (66706): NADH dehydrogenase [ubiquinone] 1 alpha subcomplex assembly factor 3 [K09008]
- Pnpla2 (66853): patatin-like phospholipase domain-containing protein 2 isoform 1 [K16816; EC 3.1.1.3]
- Ndufb7 (66916): NADH dehydrogenase [ubiquinone] 1 beta subcomplex subunit 7 [K03963]
- Sdhd (66925): succinate dehydrogenase [ubiquinone] cytochrome b small subunit, mitochondrial [K00237]
- Sdha (66945): succinate dehydrogenase [ubiquinone] flavoprotein subunit, mitochondrial precursor [K00234; EC 1.3.5.1]
- Smarcd3 (66993): SWI/SNF-related matrix-associated actin-dependent regulator of chromatin subfamily D member 3 [K11650]
- Uqcrc2 (67003): cytochrome b-c1 complex subunit 2, mitochondrial precursor [K00415]
- Rps6ka6 (67071): ribosomal protein S6 kinase alpha-6 isoform 2 [K04373; EC 2.7.11.1]
- Atp5f1e (67126): ATP synthase subunit epsilon, mitochondrial [K02135]
- Ndufa6 (67130): NADH dehydrogenase [ubiquinone] 1 alpha subcomplex subunit 6 [K03950]
- Ndufa13 (67184): NADH dehydrogenase [ubiquinone] 1 alpha subcomplex subunit 13 [K11353]
- Ndufb8 (67264): NADH dehydrogenase [ubiquinone] 1 beta subcomplex subunit 8, mitochondrial isoform 1 precursor [K03964]
- Ndufa10 (67273): NADH dehydrogenase [ubiquinone] 1 alpha subcomplex subunit 10, mitochondrial precursor [K03954]
- Uqcrb (67530): cytochrome b-c1 complex subunit 7 [K00417]
- Akt1s1 (67605): proline-rich AKT1 substrate 1 isoform b [K16184]
- Sdhb (67680): succinate dehydrogenase [ubiquinone] iron-sulfur subunit, mitochondrial isoform 1 precursor [K00235; EC 1.3.5.1]
- Coa6 (67892): cytochrome c oxidase assembly factor 6 homolog [K18179]
- Atp5mc2 (67942): ATP synthase F(0) complex subunit C2, mitochondrial precursor [K02128]
- Cox19 (68033): cytochrome c oxidase assembly protein COX19 [K18183]
- Smarcc2 (68094): SWI/SNF complex subunit SMARCC2 isoform 1 [K11649]
- Coa4 (68185): cytochrome c oxidase assembly factor 4 homolog, mitochondrial [K18177]
- Ndufb4 (68194): NADH dehydrogenase [ubiquinone] 1 beta subcomplex subunit 4 [K03960]
- Ndufc2 (68197): NADH dehydrogenase [ubiquinone] 1 subunit C2 [K03968]
- Ndufb2 (68198): NADH dehydrogenase [ubiquinone] 1 beta subcomplex subunit 2, mitochondrial precursor [K03958]
- Ndufa5 (68202): NADH dehydrogenase [ubiquinone] 1 alpha subcomplex subunit 5 isoform 1 [K03949]
- Ndufb10 (68342): NADH dehydrogenase [ubiquinone] 1 beta subcomplex subunit 10 [K03966]
- Ndufs3 (68349): NADH dehydrogenase [ubiquinone] iron-sulfur protein 3, mitochondrial precursor [K03936; EC 7.1.1.2]
- Ndufa8 (68375): NADH dehydrogenase [ubiquinone] 1 alpha subcomplex subunit 8 [K03952]
- Ndufaf4 (68493): NADH dehydrogenase [ubiquinone] 1 alpha subcomplex assembly factor 4 [K18161]
- Ndufaf5 (69487): arginine-hydroxylase NDUFAF5, mitochondrial precursor [K18162; EC 2.1.1.-]
- Ndufaf1 (69702): complex I intermediate-associated protein 30, mitochondrial isoform 1 [K18159]
- Cox11 (69802): cytochrome c oxidase assembly protein COX11, mitochondrial [K02258]
- Ndufa11 (69875): NADH dehydrogenase [ubiquinone] 1 alpha subcomplex subunit 11 [K03956]
- Coa7 (69893): cytochrome c oxidase assembly factor 7 [K18180]
- Dpf3 (70127): zinc finger protein DPF3 isoform 1 [K22198]
- Ndufab1 (70316): acyl carrier protein, mitochondrial precursor [K03955]
- Cox10 (70383): protoheme IX farnesyltransferase, mitochondrial [K02257; EC 2.5.1.141]
- Prdm16 (70673): histone-lysine N-methyltransferase PRDM16 isoform 1 [K22410; EC 2.1.1.367]
- Atp5pd (71679): ATP synthase subunit d, mitochondrial [K02138]
- Rps6kb1 (72508): ribosomal protein S6 kinase beta-1 isoform 1 [K04688; EC 2.7.11.1]
- Ndufv2 (72900): NADH dehydrogenase [ubiquinone] flavoprotein 2, mitochondrial isoform 1 precursor [K03943; EC 7.1.1.2]
- Ndufaf7 (73694): protein arginine methyltransferase NDUFAF7, mitochondrial precursor [K18164]
- Acsl3 (74205): fatty acid CoA ligase Acsl3 isoform a [K01897; EC 6.2.1.3]
- Rptor (74370): regulatory-associated protein of mTOR isoform 2 [K07204]
- Ndufs7 (75406): NADH dehydrogenase [ubiquinone] iron-sulfur protein 7, mitochondrial isoform 1 precursor [K03940; EC 7.1.1.2]
- Cox8c (75483): cytochrome c oxidase subunit 8C, mitochondrial [K02273]
- Ndufaf2 (75597): NADH dehydrogenase [ubiquinone] 1 alpha subcomplex assembly factor 2 isoform 1 [K18160]
- Coa5 (76178): cytochrome c oxidase assembly factor 5 [K18178]
- Ndufaf6 (76947): NADH dehydrogenase (ubiquinone) complex I, assembly factor 6 precursor [K18163]
- Cpt1c (78070): carnitine O-palmitoyltransferase 1, brain isoform isoform 1 [K19524; EC 2.3.1.21]
- Cox7b2 (78174): cytochrome c oxidase subunit VIIb2 [K02271]
- Creb3l4 (78284): cyclic AMP-responsive element-binding protein 3-like protein 4 isoform 1 [K09048]
- Ndufv3 (78330): NADH dehydrogenase [ubiquinone] flavoprotein 3, mitochondrial isoform 2 [K03944]
- Klb (83379): beta-klotho [K22404]
- Actl6b (83766): actin-like protein 6B isoform 1 [K11652]
- Smarcd2 (83796): SWI/SNF-related matrix-associated actin-dependent regulator of chromatin subfamily D member 2 isoform 1 [K11650]
- Smarcd1 (83797): SWI/SNF-related matrix-associated actin-dependent regulator of chromatin subfamily D member 1 isoform 1 [K11650]
- Cox4i2 (84682): cytochrome c oxidase subunit 4 isoform 2, mitochondrial isoform 2 precursor [K02263]
- Arid1a (93760): AT-rich interactive domain-containing protein 1A isoform 1 [K11653]
- Kdm1a (99982): lysine-specific histone demethylase 1A isoform 2 [K11450; EC 1.14.99.66]

This pathway is Thermogenesis - Mus musculus (house mouse).
KEGG pathway mmu04714
Class: Organismal Systems > Environmental adaptation

Thermogenesis is essential for warm-blooded animals, ensuring normal cellular and physiological function under conditions of environmental challenge. Thermogenesis in brown and beige adipose tissue is mainly controlled by norepinephrine, which is released from sympathetic nervous system in response to cold or dietary stimuli. The mitochondrial uncoupling protein 1 (UCP1) is responsible for the process whereby chemical energy is converted into heat in these adipocytes. Activation of these adipocytes leads to an increase in calorie consumption and is expected to improve overweight conditions, providing a potential strategy for treating obesity and its related metabolic disorders.
